Redox homeostasis > glutathione-based redox regulation
Magnolia biondii, MapMan bin assignment (PLAZA 5.0)

Identifier: 10.3
Parent bin: Redox homeostasis
Child terms with annotated genes: Redox homeostasis > glutathione-based redox regulation > glutathione biosynthesis (2); Redox homeostasis > glutathione-based redox regulation > glutathione degradation (5); Redox homeostasis > glutathione-based redox regulation > glutathione S-transferase activities (40)

Redox homeostasis > glutathione-based redox regulation > glutathione biosynthesis (2):
MBI17_g18114_MAGBIO, MBI18_g34593_MAGBIO

Redox homeostasis > glutathione-based redox regulation > glutathione degradation (5):
MBI05_g16175_MAGBIO, MBI06_g20716_MAGBIO, MBI16_g37218_MAGBIO, MBI05_g10862_MAGBIO, MBI06_g44152_MAGBIO

Redox homeostasis > glutathione-based redox regulation > glutathione S-transferase activities (40):
MBI19_g04342_MAGBIO MBI04_g33690_MAGBIO MBI19_g24335_MAGBIO MBI06_g13412_MAGBIO MBI17_g40150_MAGBIO MBI19_g11852_MAGBIO MBI03_g28955_MAGBIO MBI14_g06235_MAGBIO MBI06_g30603_MAGBIO MBI06_g17058_MAGBIO MBI17_g38204_MAGBIO MBI19_g44804_MAGBIO MBI19_g18417_MAGBIO MBI19_g44809_MAGBIO MBI19_g30830_MAGBIO MBI06_g35214_MAGBIO MBI19_g18873_MAGBIO MBI19_g24334_MAGBIO MBI01_g18817_MAGBIO MBI18_g11244_MAGBIO MBI19_g26623_MAGBIO MBI04_g35275_MAGBIO MBI06_g17059_MAGBIO MBI19_g09321_MAGBIO MBI18_g10197_MAGBIO
MBI13_g43452_MAGBIO MBI19_g18419_MAGBIO MBI18_g19833_MAGBIO MBI06_g17056_MAGBIO MBI13_g43451_MAGBIO MBI14_g36018_MAGBIO MBI02_g24295_MAGBIO MBI15_g06109_MAGBIO MBI18_g11242_MAGBIO MBI05_g08288_MAGBIO MBI15_g30385_MAGBIO MBI18_g11246_MAGBIO MBI12_g22450_MAGBIO MBI19_g38791_MAGBIO MBI01_g36035_MAGBIO
